Trehalose biosynthesis in Corynebacterium callunae DSM 20147

Class: Glycan biosynthesis. Proteins placed by automatic annotation (unreviewed entries).

Member: trehalose-phosphatase (EC 3.1.3.12). Genes: H924_11085 (M1UH17)
  alpha,alpha-trehalose 6-phosphate + H2O = alpha,alpha-trehalose + phosphate [RHEA:23420]
Other members. Genes: H924_08930 (M1UM53)
